Organism: Sequoiadendron giganteum
Source: MapMan bin assignment (PLAZA 5.0)

Genes assigned to this bin (1):
- SEGI_26351

MapMan bin: Photosynthesis > photophosphorylation > photosystem II > photosynthetic acclimation > non-photochemical quenching (NPQ) > qE/qZ-type quenching > pH-sensor protein (PsbS)
Identifier: 1.1.1.5.3.1.1
Parent bin: Photosynthesis > photophosphorylation > photosystem II > photosynthetic acclimation > non-photochemical quenching (NPQ) > qE/qZ-type quenching
